Pathway: Arginine biosynthesis - Loxodonta africana (African savanna elephant)
KEGG pathway lav00220
Organism: Loxodonta africana (African savanna elephant) (Eukaryotes > Animals > Mammals > Proboscidea)
The steps and any description are KEGG's general ones. This genome's genes are matched to them by orthology.
Class: Metabolism > Amino acid metabolism

[Urea cycle (module M00029, complete in this genome)]
1) Ammonia => Carbamoyl phosphate. 2 ATP + Ammonia + CO2 + H2O <=> 2 ADP + Orthophosphate + Carbamoyl phosphate (R00149, EC 6.3.4.16). Catalysed by carbamoyl-phosphate synthase (ammonia): CPS1 (100669826).
2) Carbamoyl phosphate + L-Ornithine => L-Citrulline. Carbamoyl phosphate + L-Ornithine <=> Orthophosphate + L-Citrulline (R01398, EC 2.1.3.3). Catalysed by ornithine carbamoyltransferase: OTC (100668000).
3) L-Citrulline + L-Aspartate => N-(L-Arginino)succinate. ATP + L-Citrulline + L-Aspartate <=> AMP + Diphosphate + N-(L-Arginino)succinate (R01954, EC 6.3.4.5). Catalysed by argininosuccinate synthase: ASS1 (100657710).
4) N-(L-Arginino)succinate => L-Arginine + Fumarate. N-(L-Arginino)succinate <=> Fumarate + L-Arginine (R01086, EC 4.3.2.1). Catalysed by argininosuccinate lyase: ASL (100664394).
5) L-Arginine => L-Ornithine + Urea. L-Arginine + H2O <=> L-Ornithine + Urea (R00551, EC 3.5.3.1). Catalysed by arginase: ARG2 (100659331), ARG1 (100675146).

[Ornithine-ammonia cycle (module M00978, partly present)]
1) Ammonia => L-Glutamine. ATP + L-Glutamate + Ammonia <=> ADP + Orthophosphate + L-Glutamine (R00253, EC 6.3.1.2). Catalysed by glutamine synthetase: GLUL (100673871).
2) L-Glutamine => Carbamoyl phosphate. 2 ATP + L-Glutamine + HCO3- + H2O <=> 2 ADP + Orthophosphate + L-Glutamate + Carbamoyl phosphate (R00575, EC 6.3.5.5). Catalysed by carbamoyl-phosphate synthase / aspartate carbamoyltransferase / dihydroorotase: CAD (100656120).
3) Carbamoyl phosphate => L-Citrulline. Reaction R01398 (OTC), as in step 2 of module M00029.
4) L-Citrulline => N-(L-Arginino)succinate. Reaction R01954 (ASS1), as in step 3 of module M00029.
5) N-(L-Arginino)succinate => L-Arginine. Reaction R01086 (ASL), as in step 4 of module M00029.
6) L-Arginine => CO2 + Ammonia. Reaction R13308. No gene is listed for this step.

[Further reactions]
  L-Glutamate => N-Acetyl-L-glutamate. Acetyl-CoA + L-Glutamate <=> CoA + N-Acetyl-L-glutamate (R00259, EC 2.3.1.1). Catalysed by N-acetylglutamate synthase: NAGS (100676437).
  N-Acetylornithine => L-Ornithine. N-Acetylornithine + H2O <=> Acetate + L-Ornithine (R00669, EC 3.5.1.14). Catalysed by aminoacylase: ACY1 (100663232).
  L-Glutamate <=> Ammonia. L-Glutamate + NAD+ + H2O <=> 2-Oxoglutarate + Ammonia + NADH + H+ (R00243, EC 1.4.1.3). Catalysed by glutamate dehydrogenase (NAD(P)+): GLUD1 (100668104).
  L-Glutamate <=> Ammonia. L-Glutamate + NADP+ + H2O <=> 2-Oxoglutarate + Ammonia + NADPH + H+ (R00248, EC 1.4.1.3). Catalysed by glutamate dehydrogenase (NAD(P)+): GLUD1.
  L-Arginine <=> L-Citrulline. 2 L-Arginine + 4 Oxygen + 3 NADPH + 3 H+ <=> 2 Nitric oxide + 2 L-Citrulline + 3 NADP+ + 4 H2O (R00557, EC 1.14.13.39). Catalysed by nitric-oxide synthase, brain: NOS1 (100673992); nitric-oxide synthase, inducible: NOS2 (100676634); nitric-oxide synthase, endothelial: NOS3 (100668912).
  L-Glutamine => Ammonia. L-Glutamine + H2O <=> L-Glutamate + Ammonia (R00256, EC 3.5.1.2, 6.3.5.5). Catalysed by glutaminase: GLS (100668982), GLS2 (100673149); carbamoyl-phosphate synthase / aspartate carbamoyltransferase / dihydroorotase: CAD.
  2-Oxoglutarate => L-Glutamate. L-Alanine + 2-Oxoglutarate <=> Pyruvate + L-Glutamate (R00258, EC 2.6.1.2). Catalysed by alanine transaminase: GPT (100664054), GPT2 (100668654).
  2-Oxoglutarate => L-Glutamate. L-Aspartate + 2-Oxoglutarate <=> Oxaloacetate + L-Glutamate (R00355, EC 2.6.1.1). Catalysed by aspartate aminotransferase, cytoplasmic: GOT1 (100666637), GOT1L1 (100674813); aspartate aminotransferase, mitochondrial: GOT2 (100662129).

[Modules complete in this genome]
  Urea cycle (M00029)
  Arginine biosynthesis, ornithine => arginine (M00844)
